A KEGG organism pathway
Organism: Roseovarius mucosus (Prokaryotes > Bacteria > Alphaproteobacteria > Roseovarius)
Derived from the reference map by orthology, which does not show that the pathway is active here.
Only part of this genome's gene assignments is listed here.

Reaction sequence 1
Step 1: Phosphatidate => CDP-diacylglycerol. CTP + Phosphatidate <=> Diphosphate + CDP-diacylglycerol (R01799, EC 2.7.7.41). Catalysed by phosphatidate cytidylyltransferase: cdsA (ROSMUCSMR3_00968).
Step 2: CDP-diacylglycerol => Phosphatidylserine. CDP-diacylglycerol + L-Serine <=> CMP + Phosphatidylserine (R01800, EC 2.7.8.8). Catalysed by CDP-diacylglycerol---serine O-phosphatidyltransferase: pcsA (ROSMUCSMR3_02532).
Step 3: Phosphatidylserine => Phosphatidylethanolamine. Phosphatidylserine <=> Phosphatidylethanolamine + CO2 (R02055, EC 4.1.1.65). Catalysed by phosphatidylserine decarboxylase: psd (ROSMUCSMR3_02531).

Further reactions
sn-Glycerol 3-phosphate <=> Glycerone phosphate. sn-Glycerol 3-phosphate + NAD+ <=> Glycerone phosphate + NADH + H+ (R00842, EC 1.1.1.94). Catalysed by glycerol-3-phosphate dehydrogenase (NAD(P)+): gpsA (ROSMUCSMR3_02108).
1-Acyl-sn-glycerol 3-phosphate => Phosphatidate. Phosphatidate + CoA <=> 1-Acyl-sn-glycerol 3-phosphate + Acyl-CoA (R02241, EC 2.3.1.51). Catalysed by 1-acyl-sn-glycerol-3-phosphate acyltransferase: ROSMUCSMR3_02516.
sn-Glycerol 3-phosphate <=> Glycerone phosphate. sn-Glycerol 3-phosphate + NADP+ <=> Glycerone phosphate + NADPH + H+ (R00844, EC 1.1.1.94). Catalysed by glycerol-3-phosphate dehydrogenase (NAD(P)+): gpsA.
sn-Glycerol 3-phosphate <=> Glycerone phosphate. sn-Glycerol 3-phosphate + FAD <=> Glycerone phosphate + FADH2 (R00848, EC 1.1.5.3). Catalysed by glycerol-3-phosphate dehydrogenase: glpD (ROSMUCSMR3_02708).
sn-Glycerol 3-phosphate => 1-Acyl-sn-glycerol 3-phosphate. sn-Glycerol 3-phosphate + Acyl-CoA <=> 1-Acyl-sn-glycerol 3-phosphate + CoA (R00851, EC 2.3.1.15). Catalysed by glycerol-3-phosphate O-acyltransferase: plsB1 (ROSMUCSMR3_01833).
sn-Glycerol 3-phosphate => 1-Acyl-sn-glycerol 3-phosphate. Acyl phosphate + sn-Glycerol 3-phosphate <=> 1-Acyl-sn-glycerol 3-phosphate + Orthophosphate (R12241, EC 2.3.1.275). Catalysed by acyl phosphate:glycerol-3-phosphate acyltransferase: plsY (ROSMUCSMR3_02746).
CDP-diacylglycerol => Phosphatidylglycerophosphate. CDP-diacylglycerol + sn-Glycerol 3-phosphate <=> CMP + Phosphatidylglycerophosphate (R01801, EC 2.7.8.5). Catalysed by CDP-diacylglycerol---glycerol-3-phosphate 3-phosphatidyltransferase: pgsA (ROSMUCSMR3_01765).
Phosphatidylglycerophosphate => Phosphatidylglycerol. Phosphatidylglycerophosphate + H2O <=> Phosphatidylglycerol + Orthophosphate (R02029, EC 3.1.3.27). Catalysed by phosphatidylglycerophosphatase A: pgpA (ROSMUCSMR3_00180).
CDP-diacylglycerol => Phosphatidylcholine. CDP-diacylglycerol + Choline <=> CMP + Phosphatidylcholine (R05794, EC 2.7.8.24). Catalysed by phosphatidylcholine synthase: pcs (ROSMUCSMR3_00993).

Other genes on the map
pldB (ROSMUCSMR3_01131): lysophospholipase [K01048; EC 3.1.1.5]

Name of this pathway: Glycerophospholipid metabolism - Roseovarius mucosus
KEGG pathway rmm00564
Class: Metabolism > Lipid metabolism

Modules complete in this genome
Phosphatidylethanolamine (PE) biosynthesis, PA => PS => PE (M00093)
